AGORA2 Lachnospiraceae nov ERR2230058: genome-scale metabolic model of Lachnospiraceae nov ERR2230058 (version 2.01)
AGORA2 reconstructs the metabolism of human-associated microbes: drafts from KBase/ModelSEED refined with the DEMETER pipeline (Heinken et al. 2023, PMID 36658342).

The model has 945 reactions, 901 metabolites and 558 genes. Metabolites by compartment: cytoplasm 800, extracellular 101.
Reactions are grouped by the subsystem they have in other AGORA2 strains.

Subsystems (reactions, genes):
- Glycerophospholipid metabolism: 165, 23
- Exchange/demand reaction: 110, 115
- Transport, extracellular: 106, 72
- Fatty acid synthesis: 98, 11
- Cell wall biosynthesis: 37, 22
- Nucleotide interconversion: 34, 21
- Valine, leucine, and isoleucine metabolism: 23, 12
- Glycolysis/gluconeogenesis: 23, 26
- Folate metabolism: 19, 12
- Pyruvate metabolism: 18, 21
- Peptide metabolism: 18, 2
- Pentose phosphate pathway: 15, 20
- Methionine and cysteine metabolism: 14, 14
- NAD metabolism: 14, 7
- Terpenoid backbone biosynthesis: 14, 11
- Starch and sucrose metabolism: 12, 9
- Ubiquinone and other terpenoid-quinone biosynthesis: 12, 0
- Pyrimidine synthesis: 12, 17
- Arginine and proline metabolism: 11, 11
- Purine synthesis: 11, 9
- Glycine, serine, alanine, and threonine metabolism: 11, 12
- CoA synthesis: 10, 7
- Histidine metabolism: 10, 11
- Phenylalanine metabolism: 10, 11
- Tryptophan metabolism: 9, 8
- Fatty acid oxidation: 9, 5
- Aminosugar metabolism: 9, 11
- Vitamin B6 metabolism: 7, 6
- Purine catabolism: 7, 4
- Vitamin B12 metabolism: 6, 1
- Alanine and aspartate metabolism: 6, 7
- Thiamine metabolism: 6, 9
- Urea cycle: 5, 4
- Pyrimidine catabolism: 5, 4
- Citric acid cycle: 5, 6
- Galactose metabolism: 5, 5
- Glutamate metabolism: 5, 8
- Lysine metabolism: 4, 3
- Propanoate metabolism: 4, 6
- Butanoate metabolism: 4, 4
- Nucleotide salvage pathway: 4, 3
- Respiration: 4, 6
- Cholesterol metabolism: 4, 4
- Unassigned: 4, 5
- Fructose and mannose metabolism: 3, 3
- Vitamin B2 metabolism: 3, 4
- Glyoxylate and dicarboxylate metabolism: 3, 5
- Tyrosine metabolism: 3, 5
- Glutathione metabolism: 2, 2
- Beta-alanine metabolism: 1, 1
- Biotin metabolism: 1, 3
- Benzoate degradation: 1, 2
- Heme synthesis: 1, 1
- tRNA Charging: 1, 1
- Tetrahydrobiopterin metabolism: 1, 2
- Oxidative phosphorylation: 1, 1
- Pentose and glucuronate interconversions: 1, 1
- Nucleotide sugar metabolism: 1, 1
- ROS detoxification: 1, 2
- Sulfur metabolism: 1, 1
- Reactions with no subsystem: 1, 0